Metabolic network seed_Seed227377_1 of Coxiella burnetii (strain RSA 493 / Nine Mile phase I): one group of reactions.

- Biotin synthase (rxn08180): (4R,5S)-dethiobiotin + sulfur + S-adenosyl-L-methionine => 5'-deoxyadenosine + biotin + H(+) + L-methionine [cytoplasm]. Genes: peg.958

Group: Transferases: transferring sulfur-containing groups (EC 2.8)
